Organism: Mus musculus (translated from human by orthology)

Regulation collected from pathway and interaction resources:
- Prmt5 acts on [this gene product] [BioGRID, HINT, HPRD, HPRD-phos; PMID 17709427, 18984161, 33961781, 35271311, 11720283, 15782174]
- Signalling regulators without a cited paper, each activates [this gene product]: Aaas, Jak2, Nup153, Nup155, Nup188, Nup205, Nup210, Nup214, Nup35, Nup42, Nup43, Nup50, Nup85, Nup88, Nup93, Nup98, Pom121, Rae1, Seh1l, Srsf2, Tpr, U2af1, U2af2 [Wang]
- Myc (Myc proto-oncogene protein) induces transcription of [this gene product] [DoRothEA-A, HTRI, HTRIdb, RegNetwork, TFactS, TRED, DoRothEA confidence A; PMID 12747840]
- Methylation at Arg108 by Prmt5 [HPRD; PMID 11720283, 15782174]
- Methylation at Arg112 by Prmt5 [HPRD; PMID 11720283, 15782174]
- Binding partners, no direction known: Ascc2 [HPRD, SPIKE; PMID 16169070]; Bag4 [HINT, HuRI; PMID 34133714]; Banp [HINT, HuRI; PMID 33961781]; Cd2bp2 [DOMINO, HINT, HPRD, HuRI, IntAct, LMPID, Lit-BM-17, SPIKE; PMID 15105431, 16000308, 33961781, 34133714, 35271311, 25416956, 31515488, 32296183]; Clns1a [HINT, HPRD, HuRI, IntAct, Lit-BM-17; PMID 18984161, 33961781, 35271311, 11747828, 22365833]; Coil [HINT, HPRD, IntAct; PMID 11641277, 21070772, 35271311]; Ddx20 [HINT, HPRD; PMID 10601333, 33961781, 35271311]; Eftud2 [HINT, IntAct, SPIKE; PMID 17353931, 29301961, 29360106, 29361316, 33961781, 35271311, 35705093, 17145710]; Erg28 [HPRD, SPIKE; PMID 16169070]; Exosc8 [HINT, HuRI; PMID 34133714]; Gemin4 [HINT, HPRD, IntAct, SPIKE; PMID 10725331, 17353931, 33961781, 35271311, 17145710]; Gemin5 [HINT, HPRD, SPIKE; PMID 11714716, 33961781, 35271311, 17145710]; Gemin6 [DIP, HINT, HPRD; PMID 15939020, 33961781, 35271311, 11748230]; Gigyf1 [HuRI, IntAct; PMID 32296183, 38225382]; Gigyf2 [DOMINO, HPRD, SPIKE; PMID 16120600]; Htatsf1 [HINT, IntAct, SPIKE; PMID 17353931, 33961781, 35271311, 17145710]; Lsm2 [HINT, HuRI; PMID 35271311]; Pnma1 [HuRI, IntAct; PMID 25416956, 32296183]; Prpf6 [HINT, IntAct, SPIKE; PMID 17353931, 33961781, 35271311, 17145710]; Prpf8 [HINT, SPIKE; PMID 29301961, 33961781, 35271311, 17353931]; Psma3 [HPRD, SPIKE; PMID 16169070, 16713569]; Rfx6 [HuRI, IntAct; PMID 25416956, 32296183]; Sertad3 [HuRI, IntAct; PMID 32296183]; Sf3a2 [HINT, IntAct, SPIKE; PMID 33961781, 35271311, 17332742]; Skic2 [HPRD, SPIKE; PMID 15231747, 17145710]; Smn1 [BioGRID, HINT, HPRD, IntAct, SPIKE; PMID 11720283, 10556282, 16087681, 21072240, 33961781, 35271311, 9323129, 17145710]; Smndc1 [HINT, HPRD, SPIKE; PMID 15494309, 35271311, 17145710]; Snrnp200 [HINT, IntAct, SPIKE; PMID 17353931, 28781166, 33961781, 35271311, 17145710]; Snrnp70 [HINT, Wang; PMID 19325628, 25555158, 26828962, 30975767, 33446560, 33961781, 35271311, 38196034, 38778104]; Snrpa [HINT, Wang; PMID 33961781, 35271311]
- Binding partners, no direction known: Snrpa1 [HINT, Wang; PMID 28076346, 28781166, 29361316, 30705154, 30975767, 32494006, 33243851, 33961781, 35271311, 36797247, 36867703, 38196034, 38778104]; [this gene product] [HINT, HPRD; PMID 10025403, 35271311, 11756452]; Snrpb2 [HINT, Wang; PMID 33961781, 35271311]; Snrpc [HINT, Wang; PMID 19325628, 25555158, 30975767, 33961781, 35271311, 38196034]; Snrpd1 [HINT, HPRD, Wang; PMID 19325628, 21113136, 21516107, 25555158, 26912367, 28076346, 28502770, 28781166, 29301961, 29360106, 29361316, 30315277, 30705154, 30728453, 30975767, 32494006, 33007253, 33243851, 33446560, 33509932, 33961781, 35271311, 35705093, 36797247, 36867703, 37165190, 38196034, 38467876, 38467877, 38484052, 38658629, 38778104, 11714716]; Snrpd2 [HINT, Wang; PMID 19325628, 33961781, 35271311]; Snrpd3 [BioGRID, HINT, HPRD, IntAct, Lit-BM-17, Wang; PMID 34768043, 10025403, 10322216, 19325628, 21113136, 21516107, 25555158, 26912367, 28076346, 28502770, 28781166, 29301961, 29360106, 29361316, 30315277, 30705154, 30728453, 30975767, 32029631, 32494006, 33007253, 33243851, 33446560, 33509932, 33961781, 35271311, 35705093, 36797247, 36867703, 37165190, 37248947, 38196034, 38467876, 38467877, 38484052, 38658629, 38778104, 22365833, 18984161]; Snrpe [HINT, Wang; PMID 19325628, 33961781, 35271311]; Snrpf [HINT, Wang; PMID 19325628, 25555158, 33961781, 35271311]; Snrpg [HINT, Wang; PMID 19325628, 25555158, 30975767, 33961781, 38778104]; Strap [HINT, HPRD, SPIKE; PMID 15848170, 35271311]; Tfip11 [HINT, HuRI, IntAct; PMID 33961781, 34133714, 35271311, 25416956, 32296183]; Wdr77 [HINT, HPRD; PMID 11756452, 33961781, 35271311]

Target: Snrpb
Identifier: P27048
Protein name: Small nuclear ribonucleoprotein-associated protein B